Glycerol degradation via glycerol kinase pathway in Alkalibacterium thalassium

Class: Polyol metabolism. Proteins placed by automatic annotation (unreviewed entries).

Sub-pathway: sn-glycerol 3-phosphate from glycerol
Step 1 of 1: glycerol kinase (EC 2.7.1.30). Genes: glpK (SAMN04488098_100953, A0A1G8YDH7), glpK (SAMN04488098_10764, A0A1G9FCD2)
  glycerol + ATP = sn-glycerol 3-phosphate + ADP + H(+) [RHEA:21644]
